One subsystem of Haecon_GEMv03 (haecon-GEM), a genome-scale metabolic model of Haemonchus contortus: 339 reactions and 34 genes (part 2 of 2).

reaction | equation | compartment | EC | gene rule | PMID
MAR03442 | H+ + NADPH + 2-trans-9,12,15,18-all-cis-tetracosapentaenoyl-CoA <-> (9Z,12Z,15Z,18Z)-tetracosatetraenoyl-CoA + NADP+ | endoplasmic reticulum | - | V3C99_009904 | 10970790
MAR03535 | 3(S)-hydroxy-tetracosa-12,15,18,21-all-cis-tetraenoyl-CoA <-> H2O + trans,cis,cis,cis,cis-2,12,15,18,21-tetracosapentaenoyl-CoA | endoplasmic reticulum | - | V3C99_009904 | 10970790
MAR03507 | H+ + NADPH + trans,cis,cis,cis,cis-2,12,15,18,21-tetracosapentaenoyl-CoA <-> 12,15,18,21-tetracosatetraenoyl-CoA + NADP+ | endoplasmic reticulum | - | V3C99_009904 | 10970790
MAR03404 | (5Z,8Z,11Z,14Z,17Z)-eicosapentaenoyl-CoA + H+ + malonyl-CoA -> CO2 + CoA + 3-oxo-docosa-7,10,13,16,19-all-cis-pentaenoyl-CoA | endoplasmic reticulum | 1.2.1.48 | V3C99_007688 or V3C99_008382 or V3C99_008516 or V3C99_009904 | 10970790
MAR03405 | H+ + NADPH + 3-oxo-docosa-7,10,13,16,19-all-cis-pentaenoyl-CoA <-> NADP+ + 3(S)-hydroxy-docosa-7,10,13,16,19-all-cis-pentaenoyl-CoA | endoplasmic reticulum | 6.2.1.24 | V3C99_009904 | 10970790
MAR03410 | 3(S)-hydroxy-docosa-7,10,13,16,19-all-cis-pentaenoyl-CoA <-> H2O + 2-trans-7,10,13,16,19-all-cis-docosahexaenoyl-CoA | endoplasmic reticulum | 1.2.1.48 | V3C99_009904 | 10970790
MAR03403 | H+ + NADPH + 2-trans-7,10,13,16,19-all-cis-docosahexaenoyl-CoA <-> (7Z,10Z,13Z,16Z,19Z)-docosapentaenoyl-CoA + NADP+ | endoplasmic reticulum | 1.14.11.18 | V3C99_009904 | 10970790
MAR03415 | (7Z,10Z,13Z,16Z,19Z)-docosapentaenoyl-CoA + H+ + malonyl-CoA -> CO2 + CoA + 3-oxo-all-cis-6,9,12,15,18-tetracosapentaenoyl-CoA | endoplasmic reticulum | 1.1.1.35 | V3C99_007688 or V3C99_008382 or V3C99_008516 or V3C99_009904 | 10970790
MAR03417 | H+ + NADPH + 3-oxo-all-cis-6,9,12,15,18-tetracosapentaenoyl-CoA <-> NADP+ + 3(S)-hydroxy-tetracosa-9,12,15,18,21-all-cis-pentaenoyl-CoA | endoplasmic reticulum | 1.3.3.6 | V3C99_009904 | 10970790
MAR03418 | 3(S)-hydroxy-tetracosa-9,12,15,18,21-all-cis-pentaenoyl-CoA <-> H2O + 2-trans-9,12,15,18,21-all-cis-tetracosahexaenoyl-CoA | endoplasmic reticulum | 4.2.1.17 | V3C99_009904 | 10970790
MAR03412 | H+ + NADPH + 2-trans-9,12,15,18,21-all-cis-tetracosahexaenoyl-CoA <-> NADP+ + Tetracosa-9,12,15,18,21-All-Cis-Pentaenoyl Coenzyme A | endoplasmic reticulum | - | V3C99_009904 | 10970790
MAR03437 | (4Z,7Z,10Z,13Z,16Z,19Z)-docosahexaenoyl-CoA + 3 H+ + NADPH <-> (7Z,10Z,13Z,16Z)-docosatetraenoyl-CoA + NADP+ | cytosol | - | - | 10970790
MAR03439 | (7Z,10Z,13Z,16Z)-docosatetraenoyl-CoA + malonyl-CoA -> CO2 + CoA + H+ + 3-oxo-all-cis-6,9,12,15,18-tetracosapentaenoyl-CoA | cytosol | - | V3C99_007688 or V3C99_008382 or V3C99_008516 | 10970790
MAR03438 | (4Z,7Z,10Z,13Z,16Z,19Z)-docosahexaenoyl-CoA + 3 H+ + NADPH <-> (7Z,10Z,13Z,16Z)-docosatetraenoyl-CoA + NADP+ | endoplasmic reticulum | - | V3C99_009904 | 10970790
MAR03440 | (7Z,10Z,13Z,16Z)-docosatetraenoyl-CoA + malonyl-CoA -> CO2 + CoA + H+ + 3-oxo-all-cis-6,9,12,15,18-tetracosapentaenoyl-CoA | endoplasmic reticulum | 1.1.1.50 | V3C99_007688 or V3C99_008382 or V3C99_008516 or V3C99_009904 | 10970790
MAR03443 | arachidonyl-CoA + H+ + malonyl-CoA -> CO2 + CoA + 3-oxo-docosa-7,10,13,16-all-cis-tetraenoyl-CoA | endoplasmic reticulum | 1.1.1.145 | V3C99_007688 or V3C99_008382 or V3C99_008516 or V3C99_009904 | 10970790
MAR03451 | H+ + NADPH + 3-oxo-docosa-7,10,13,16-all-cis-tetraenoyl-CoA <-> NADP+ + 3(S)-hydroxy-docosa-7,10,13,16-all-cis-tetraenoyl-CoA | endoplasmic reticulum | - | V3C99_009904 | 10970790
MAR03465 | 3(S)-hydroxy-docosa-7,10,13,16-all-cis-tetraenoyl-CoA <-> H2O + (2E,7Z,10Z,13Z,16Z)-docosapentaenoyl-CoA | endoplasmic reticulum | - | V3C99_009904 | 10970790
MAR03485 | H+ + linoleoyl-CoA + malonyl-CoA -> CO2 + CoA + 3-oxoeicosa-cis,cis-11,14-dienoyl-CoA | endoplasmic reticulum | - | V3C99_007688 or V3C99_008382 or V3C99_008516 or V3C99_009904 | 10970790
MAR03487 | H+ + NADPH + 3-oxoeicosa-cis,cis-11,14-dienoyl-CoA <-> NADP+ + (3S)-hydroxy-eicosa-cis,cis-11,14-dienoyl-CoA | endoplasmic reticulum | - | V3C99_009904 | 10970790
MAR03490 | (3S)-hydroxy-eicosa-cis,cis-11,14-dienoyl-CoA <-> H2O + trans,cis,cis-2,11,14-eicosatrienoyl-CoA | endoplasmic reticulum | - | V3C99_009904 | 10970790
MAR03492 | H+ + NADPH + trans,cis,cis-2,11,14-eicosatrienoyl-CoA <-> (11Z,14Z)-eicosadienoyl-CoA + NADP+ | endoplasmic reticulum | - | V3C99_009904 | 10970790
3-Hydroxyacyl Coenzyme A Dehydrogenase | NAD+ + 24(R),25(R)-Varanoyl Coenzyme A <-> H+ + NADH + 24-Oxo-25(R)-Trihydroxycoprostanoyl Coenzyme A | cytosol | 1.1.1.35 | - | 10709654
Acyl Coenzyme A Oxidase | FAD + Cis-6-Dodecenoyl Coenzyme A -> FADH2 + trans,cis-lauro-2,6-dienoyl-CoA | peroxisome | 1.3.3.6 | V3C99_004769 | 11356164, 7775433
Acyl Coenzyme A Oxidase | 4-cis-decenoyl-CoA + O2 -> 2-trans-4-cis-decadienoyl-CoA + H2O2 | mitochondria | 1.3.3.6 | V3C99_004769 | 11356164, 7775433
Transport of 2-Methylcrotonoyl Coenzyme A into Cytosol | tiglyl-CoA [mitochondria] <-> tiglyl-CoA [cytosol] | several | - | V3C99_005162 | 20511713, 11859412, 16908521, 8001684
Transport of (R)-3-Hydroxybutanoyl Coenzyme A into Cytosol | (R)-3-hydroxybutanoyl-CoA [mitochondria] <-> (R)-3-hydroxybutanoyl-CoA [cytosol] | several | - | V3C99_005162 | 20511713, 11859412, 16908521, 8001684
Transport of Decanoate (N-C10:0) into the E.R. by Diffusion | decanoic acid [cytosol] <-> decanoic acid [endoplasmic reticulum] | several | - | - | 20086080, 16829065, 19801636, 10446294
Absorption Or Uptake of 13-Docosenoic Acid into Cells | ATP [cytosol] + cis-erucic acid [extracellular] + CoA [cytosol] -> AMP [cytosol] + PPi [cytosol] + 13-Docosenoyl Coenzyme A [cytosol] | several | - | V3C99_008969 or V3C99_009717 | 16868315, 17901542, 16357361, 17495600
Transport of Docosanoic Acid by Diffusion | behenic acid [cytosol] <-> behenic acid [endoplasmic reticulum] | several | - | - | 10331655, 11478365
Transport of Docosanedioic Acid by Diffusion | Docosanedioicacid [endoplasmic reticulum] <-> Docosanedioicacid [cytosol] | several | - | - | 10331655, 11478366
Excretion of Docosanedioic Acid | Docosanedioicacid [cytosol] <-> Docosanedioicacid [extracellular] | several | - | - | 15716582
Fatty Acid Beta Oxidation (C10:2->C10:3), Peroxisomal | FAD + 4,7-Decadienoyl Coenzyme A -> FADH2 + 2,4,7-Decatrienoyl Coenzyme A | peroxisome | - | V3C99_004769 | 18536048, 17458872
Fatty Acid Beta Oxidation (C10:2->C8:1), Mitochondrial | CoA + H2O + NAD+ + 2,7-Decadienoyl Coenzyme A -> acetyl-CoA + H+ + NADH + 5-Octenoyl Coenzyme A | mitochondria | - | V3C99_000507 and V3C99_004001 and V3C99_018939 | 20195903, 20490924, 17143551
Fatty Acid Beta Oxidation (C8:1->C6:1), Mitochondrial | CoA + FAD + H2O + NAD+ + 5-Octenoyl Coenzyme A -> acetyl-CoA + FADH2 + H+ + NADH + 3-Hexenoyl Coenzyme A | mitochondria | - | V3C99_000507 and V3C99_004001 and V3C99_018939 | 20195903, 20490924, 17143551
Isomerization (C10:2), Peroxisomal | 3,7-Decadienoyl Coenzyme A -> 2,7-Decadienoyl Coenzyme A | peroxisome | - | V3C99_013502 | 1495956, 2303409, 10419495, 3582650
Fatty Acid Beta Oxidation (C12:3->C10:2), Mitochondrial | CoA + H2O + NAD+ + 2,6,9-Dodecatrienoyl Coenzyme A -> acetyl-CoA + H+ + NADH + 4,7-Decadienoyl Coenzyme A | mitochondria | - | V3C99_000507 and V3C99_004001 and V3C99_018939 | 20195903, 20490924, 17143551
Fatty Acid Beta Oxidation (C14:2->C12:2), Peroxisomal | CoA + FAD + H2O + NAD+ + 5,8-Tetradecadienoyl Coenzyme A -> acetyl-CoA + FADH2 + H+ + NADH + 3,6-Dodecadienoyl Coenzyme A | peroxisome | - | V3C99_004769 | 20558530
Isomerization (C12:2), Peroxisomal | 3,6-Dodecadienoyl Coenzyme A -> 2,6-Dodecadienoyl Coenzyme A | peroxisome | - | V3C99_013502 | 1495956, 2303409, 10419495, 3582650
Fatty Acid Beta Oxidation (C14:3->C12:3), Peroxisomal | CoA + FAD + H2O + NAD+ + 5,8,11-Tetradecatrienoyl Coenzyme A -> acetyl-CoA + FADH2 + H+ + NADH + 3,6,9-Dodecatrienoyl Coenzyme A | peroxisome | - | V3C99_004769 | 20558530
Isomerization (C12:3), Peroxisomal | 3,6,9-Dodecatrienoyl Coenzyme A -> 2,6,9-Dodecatrienoyl Coenzyme A | peroxisome | - | V3C99_013502 | 1495956, 2303409, 10419495, 3582650
Fatty Acid Beta Oxidation (C16:3->C16:4), Peroxisomal | FAD + 4,7,10-Hexadecatrienoyl Coenzyme A -> FADH2 + 2,4,7,10-Hexadecatetraenoyl Coenzyme A | peroxisome | - | V3C99_004769 | 18536048, 17458872
Isomerization (C16:3), Peroxisomal | 3,7,10-Hexadecatrienoyl Coenzyme A -> 2,7,10-Hexadecatrienoyl Coenzyme A | peroxisome | - | V3C99_013502 | 1495956, 2303409, 10419495, 3582650
Fatty Acid Beta Oxidation (C16:4->C14:3), Mitochondrial | CoA + H2O + NAD+ + 2,7,10,13-Hexadecatetraenoyl Coenzyme A -> acetyl-CoA + H+ + NADH + 5,8,11-Tetradecatrienoyl Coenzyme A | mitochondria | - | V3C99_002456 and V3C99_005832 | 20195903, 20490924, 17143551
Fatty Acid Beta Oxidation (C14:3->C12:3), Mitochondrial | CoA + FAD + H2O + NAD+ + 5,8,11-Tetradecatrienoyl Coenzyme A -> acetyl-CoA + FADH2 + H+ + NADH + 3,6,9-Dodecatrienoyl Coenzyme A | mitochondria | - | V3C99_002456 and V3C99_005832 and V3C99_013637 | 20195903, 20490924, 17143551
Isomerization (C16:4), Peroxisomal | 3,7,10,13-Hexadecatetraenoyl Coenzyme A -> 2,7,10,13-Hexadecatetraenoyl Coenzyme A | peroxisome | - | V3C99_013502 | 1495956, 2303409, 10419495, 3582650
Fatty Acid Beta Oxidation (C16->C14), Mitochondrial | CoA + FAD + H2O + NAD+ + palmitoyl-CoA -> acetyl-CoA + FADH2 + H+ + myristoyl-CoA + NADH | mitochondria | - | V3C99_002456 and V3C99_005832 and V3C99_013637 | 20195903, 20490924, 17143551
Fatty Acid Beta Oxidation (C14->C12), Mitochondrial | CoA + FAD + H2O + myristoyl-CoA + NAD+ -> acetyl-CoA + FADH2 + H+ + lauroyl-CoA + NADH | mitochondria | - | V3C99_002456 and V3C99_005832 and V3C99_013637 | 20195903, 20490924, 17143551
Fatty Acid Beta Oxidation (C12->C10), Mitochondrial | CoA + FAD + H2O + lauroyl-CoA + NAD+ -> acetyl-CoA + decanoyl-CoA + FADH2 + H+ + NADH | mitochondria | - | V3C99_000507 and V3C99_004001 and V3C99_018939 | 20195903, 20490924, 17143551
Fatty Acid Beta Oxidation (C12->Ohc12), Mitochondrial | FAD + H2O + lauroyl-CoA -> (S)-3-hydroxydodecanoyl-CoA + FADH2 | mitochondria | - | V3C99_004001 | 1730577
Transport of (S)-3-Hydroxydodecanoyl Coenzyme A from Mitochondria into the Cytosol | (S)-3-hydroxydodecanoyl-CoA [mitochondria] <-> (S)-3-hydroxydodecanoyl-CoA [cytosol] | several | - | V3C99_005162 | 20511713, 11859412, 16908521, 8001684
Fatty Acid Beta Oxidation (C14->C14Oh), Mitochondrial | FAD + H2O + myristoyl-CoA -> (S)-3-hydroxytetradecanoyl-CoA + FADH2 | mitochondria | - | V3C99_005832 and V3C99_013637 | 11427448
Transport of (S)-3-Hydroxytetradecanoyl Coenzyme A from Mitochondria into the Cytosol | (S)-3-hydroxytetradecanoyl-CoA [mitochondria] <-> (S)-3-hydroxytetradecanoyl-CoA [cytosol] | several | - | V3C99_005162 | 20511713, 11859412, 16908521, 8001684
Fatty Acid Beta Oxidation (C16->C16Oh), Mitochondrial | FAD + H2O + palmitoyl-CoA -> FADH2 + 3-Hydroxyhexadecanoyl Coenzyme A | mitochondria | - | V3C99_005832 and V3C99_013637 | 9510849, 10657369
Transport of 3-Hydroxyhexadecanoylcoa from Mitochondria into the Cytosol | 3-Hydroxyhexadecanoyl Coenzyme A [mitochondria] <-> 3-Hydroxyhexadecanoyl Coenzyme A [cytosol] | several | - | V3C99_005162 | 20511713, 11859412, 16908521, 8001684
Fatty Acid Beta Oxidation (C17->C15), Mitochondrial | CoA + FAD + H2O + heptadecanoyl-CoA + NAD+ -> acetyl-CoA + FADH2 + H+ + NADH + pentadecanoyl-CoA | mitochondria | - | V3C99_002456 and V3C99_005832 and V3C99_013637 | 18391478
Fatty Acid Beta Oxidation (C15->C13), Mitochondrial | CoA + FAD + H2O + NAD+ + pentadecanoyl-CoA -> acetyl-CoA + FADH2 + H+ + NADH + tridecanoyl-CoA | mitochondria | - | V3C99_002456 and V3C99_005832 and V3C99_013637 | 18391478
Fatty Acid Beta Oxidation (C13->C11), Mitochondrial | CoA + FAD + H2O + NAD+ + tridecanoyl-CoA -> acetyl-CoA + FADH2 + H+ + NADH + undecanoyl-CoA | mitochondria | - | V3C99_002456 and V3C99_005832 and V3C99_013637 | 18391478
Fatty Acid Beta Oxidation (C11->C9), Mitochondrial | CoA + FAD + H2O + NAD+ + undecanoyl-CoA -> acetyl-CoA + FADH2 + H+ + NADH + nonanoyl-CoA | mitochondria | - | V3C99_000507 and V3C99_004001 and V3C99_018939 | 18391478
Fatty Acid Beta Oxidation (C9->C7), Mitochondrial | CoA + FAD + H2O + NAD+ + nonanoyl-CoA -> acetyl-CoA + FADH2 + H+ + heptanoyl-CoA + NADH | mitochondria | - | V3C99_000507 and V3C99_004001 and V3C99_018939 | 18391478
Fatty Acid Beta Oxidation (C7->C5), Mitochondrial | CoA + FAD + H2O + heptanoyl-CoA + NAD+ -> acetyl-CoA + FADH2 + H+ + NADH + pentanoyl-CoA | mitochondria | - | V3C99_000507 and V3C99_004001 and V3C99_018939 | 18391478
Fatty Acid Beta Oxidation (C5->C3), Mitochondrial | CoA + FAD + H2O + NAD+ + pentanoyl-CoA -> acetyl-CoA + FADH2 + H+ + NADH + propanoyl-CoA | mitochondria | - | V3C99_000507 and V3C99_004001 and V3C99_018939 | 10200137
Fatty Acid Beta Oxidation (C18:1->C16:1), Mitochondrial | CoA + FAD + H2O + NAD+ + 11-Octadecenoyl Coenzyme A -> acetyl-CoA + FADH2 + H+ + NADH + palmitoleoyl-CoA | mitochondria | - | V3C99_002456 and V3C99_005832 and V3C99_013637 | 20195903, 20490924, 17143551
Fatty Acid Beta Oxidation (C18:1->C18:1Oh), Mitochondrial | FAD + H2O + Octadecenoyl Coenzyme A -> FADH2 + 3-Hydroxyoctadecenoyl Coenzyme A | mitochondria | - | V3C99_005832 and V3C99_013637 | 9510849
Transport of 3-Hydroxyoctadecenoylcoa from Mitochondria into the Cytosol | 3-Hydroxyoctadecenoyl Coenzyme A [mitochondria] <-> 3-Hydroxyoctadecenoyl Coenzyme A [cytosol] | several | - | V3C99_005162 | 20511713, 11859412, 16908521, 8001684
Fatty Acid Beta Oxidation (C18:3->C16:3), Mitochondrial | CoA + FAD + H2O + linolenoyl-CoA + NAD+ -> acetyl-CoA + FADH2 + H+ + NADH + 7,10,13-Hexadecatrienoyl Coenzyme A | mitochondria | - | V3C99_002456 and V3C99_005832 and V3C99_013637 | 20195903, 20490924, 17143551
Fatty Acid Beta Oxidation (C16:3->C14:3), Mitochondrial | CoA + FAD + H2O + NAD+ + 7,10,13-Hexadecatrienoyl Coenzyme A -> acetyl-CoA + FADH2 + H+ + NADH + 5,8,11-Tetradecatrienoyl Coenzyme A | mitochondria | - | V3C99_002456 and V3C99_005832 and V3C99_013637 | 20195903, 20490924, 17143551
Hydrolysis of 7, 10, 13-Hexadecatrienoylcoa to 7, 10, 13-Hexadecatrienoic Acid | H2O + 7,10,13-Hexadecatrienoyl Coenzyme A -> CoA + H+ + (Z,Z,Z)-7,10,13-Hexadecatrienoic Acid | mitochondria | 3.1.2.2 | V3C99_002586 or V3C99_013654 or V3C99_015552 or V3C99_017659 | 11755680
Fatty Acid Beta Oxidation (C18:4->C16:3), Mitochondrial | CoA + H2O + NAD+ + 2,6,9,12-Octadecatetraenoyl Coenzyme A -> (4Z,7Z,10Z)-hexadecatrienoyl-CoA + acetyl-CoA + H+ + NADH | mitochondria | - | V3C99_002456 and V3C99_005832 | 20195903, 20490924, 17143551
Fatty Acid Beta Oxidation (C18:4->C16:4), Mitochondrial | (6Z,9Z,12Z,15Z)-octadecatetraenoyl-CoA + CoA + FAD + H2O + NAD+ -> acetyl-CoA + FADH2 + H+ + NADH + 4,7,10,13-Hexadecatetraenoyl Coenzyme A | mitochondria | - | V3C99_002456 and V3C99_005832 and V3C99_013637 | 20195903, 20490924, 17143551
Fatty Acid Beta Oxidation (C16:4->C16:5), Mitochondrial | FAD + 4,7,10,13-Hexadecatetraenoyl Coenzyme A -> FADH2 + 2,4,7,10,13-Hexadecapentaenoyl Coenzyme A | mitochondria | - | V3C99_013637 | 17374501
Isomerization (C18:4), Peroxisomal | 3,6,9,12-Octadecatetraenoyl Coenzyme A -> 2,6,9,12-Octadecatetraenoyl Coenzyme A | peroxisome | - | V3C99_013502 | 1495956, 2303409, 10419495, 3582650
Fatty Acid Beta Oxidation (C18:5->C16:4), Mitochondrial | CoA + H2O + NAD+ + 2,6,9,12,15-Octadecapentenoyl Coenzyme A -> acetyl-CoA + H+ + NADH + 4,7,10,13-Hexadecatetraenoyl Coenzyme A | mitochondria | - | V3C99_002456 and V3C99_005832 and V3C99_013637 | 20195903, 20490924, 17143551
Fatty Acid Beta Oxidation (C18->C18Oh), Mitochondrial | FAD + H2O + stearoyl-CoA -> FADH2 + (S)-3-Hydroxyoctadecanoyl Coenzyme A | mitochondria | - | V3C99_005832 and V3C99_013637 | 11751554
Transport of (S)-3-Hydroxyoctadecanoyl Coenzyme A from Mitochondria into the Cytosol | (S)-3-Hydroxyoctadecanoyl Coenzyme A [mitochondria] <-> (S)-3-Hydroxyoctadecanoyl Coenzyme A [cytosol] | several | - | V3C99_005162 | 20511713, 11859412, 16908521, 8001684
Fatty Acid Beta Oxidation (C20:4->C20:5), Peroxisomal | FAD + 5,8,11,14-Eicosatetraenoyl Coenzyme A -> FADH2 + 2,5,8,11,14-Eicosapentaenoyl Coenzyme A | peroxisome | - | V3C99_004769 | 18536048, 17458872
Fatty Acid Beta Oxidation (C22:5->C20:4), Mitochondrial | CoA + H2O + NAD+ + 2,7,10,13,16-Docosapentenoyl Coenzyme A -> acetyl-CoA + H+ + NADH + 5,8,11,14-Eicosatetraenoyl Coenzyme A | mitochondria | - | V3C99_002456 and V3C99_005832 | 20195903, 20490924, 17143551
Fatty Acid Beta Oxidation (C20:4->C18:4), Mitochondrial | CoA + FAD + H2O + NAD+ + 5,8,11,14-Eicosatetraenoyl Coenzyme A -> acetyl-CoA + FADH2 + H+ + NADH + 3,6,9,12-Octadecatetraenoyl Coenzyme A | mitochondria | - | V3C99_002456 and V3C99_005832 and V3C99_013637 | 20195903, 20490924, 17143551
Fatty Acid Beta Oxidation (C22:5->C22:6), Mitochondrial | (4Z,7Z,10Z,13Z,16Z)-docosapentaenoyl-CoA + FAD -> FADH2 + 2,4,7,10,13,16-Docosahexenoyl Coenzyme A | mitochondria | - | V3C99_013637 | 17374501
Isomerization (C22:5), Peroxisomal | 3,7,10,13,16-Docosapentenoyl Coenzyme A -> 2,7,10,13,16-Docosapentenoyl Coenzyme A | peroxisome | - | V3C99_013502 | 1495956, 2303409, 10419495, 3582650
Fatty Acid Beta Oxidation (C22:6->C20:5), Mitochondrial | CoA + H2O + NAD+ + 2,7,10,13,16,19-Docosahexenoyl Coenzyme A -> acetyl-CoA + H+ + NADH + 5,8,11,14,17-Eicosapentenoyl Coenzyme A | mitochondria | - | V3C99_002456 and V3C99_005832 and V3C99_013637 | 20195903, 20490924, 17143551
Fatty Acid Beta Oxidation (C20:5->C18:5), Mitochondrial | CoA + FAD + H2O + NAD+ + 5,8,11,14,17-Eicosapentenoyl Coenzyme A -> acetyl-CoA + FADH2 + H+ + NADH + 3,6,9,12,15-Octadecapentenoyl Coenzyme A | mitochondria | - | V3C99_002456 and V3C99_005832 and V3C99_013637 | 20195903, 20490924, 17143551
Hydrolysis of 5, 8, 11, 14, 17-Eicosapentenoylcoa to 5, 8, 11, 14, 17-Eicosapentenoic Acid | H2O + 5,8,11,14,17-Eicosapentenoyl Coenzyme A -> CoA + H+ + 5,8,11,14,17-Eicosapentenoic Acid | mitochondria | 3.1.2.2 | V3C99_002586 or V3C99_013654 or V3C99_015552 or V3C99_017659 | 11755680
Fatty Acid Beta Oxidation (C22:6->C22:7), Mitochondrial | (4Z,7Z,10Z,13Z,16Z,19Z)-docosahexaenoyl-CoA + FAD -> FADH2 + 2,4,7,10,13,16,19-Docosaheptenoyl Coenzyme A | mitochondria | - | V3C99_013637 | 17374501
Fatty Acid Beta Oxidation (C24:1->C22:1), Peroxisomal | (15Z)-tetracosenoyl-CoA + CoA + FAD + H2O + NAD+ -> acetyl-CoA + FADH2 + H+ + NADH + 13-Docosenoyl Coenzyme A | peroxisome | - | V3C99_004769 | 20626744
Fatty Acid Beta Oxidation (C22:1->C20:1), Peroxisomal | CoA + FAD + H2O + NAD+ + 13-Docosenoyl Coenzyme A -> acetyl-CoA + FADH2 + H+ + NADH + 11-Eicosenoyl Coenzyme A | peroxisome | - | V3C99_004769 | 20626744
Fatty Acid Beta Xoidation (C20:1->C18:1), Peroxisomal | CoA + FAD + H2O + NAD+ + 11-Eicosenoyl Coenzyme A -> acetyl-CoA + FADH2 + H+ + NADH + 9-Octadecenoyl Coenzyme A | peroxisome | - | V3C99_004769 | 20626744, 3821403
Fatty Acid Beta Xoidation (C18:1->C16:1), Peroxisomal | CoA + FAD + H2O + NAD+ + 9-Octadecenoyl Coenzyme A -> 7-hexadecenoyl-CoA + acetyl-CoA + FADH2 + H+ + NADH | peroxisome | - | V3C99_004769 | 10709653, 11296696, 11330072, 16766224, 3821403
Fatty Acid Beta Xoidation (C16:1->C14:1), Peroxisomal | 7-hexadecenoyl-CoA + CoA + FAD + H2O + NAD+ -> 5-tetradecenoyl-CoA + acetyl-CoA + FADH2 + H+ + NADH | peroxisome | - | V3C99_004769 | 10709653, 11296696, 11330072, 16766224
Fatty Acid Beta Xoidation (C14:1->C12:1), Peroxisomal | 5-tetradecenoyl-CoA + CoA + FAD + H2O + NAD+ -> (3Z)-dodecenoyl-CoA + acetyl-CoA + FADH2 + H+ + NADH | peroxisome | - | V3C99_004769 | 10709653, 11296696, 11330072, 16766224
Fatty Acid Beta Oxidation (C5->C5Oh), Mitochondrial | 3-methylcrotonyl-CoA + H2O -> 3-Hydroxyisovaleryl Coenzyme A | mitochondria | - | V3C99_008624 | 8582058
Transport of 3-Hydroxyisovalerylcoa from Mitochondria into the Cytosol | 3-Hydroxyisovaleryl Coenzyme A [mitochondria] <-> 3-Hydroxyisovaleryl Coenzyme A [cytosol] | several | - | V3C99_005162 | 20511713, 11859412, 16908521, 8001684
Fatty Acid Beta Oxidation (C8:1->C6:1), Peroxisomal | CoA + FAD + H2O + NAD+ + 5-Octenoyl Coenzyme A -> acetyl-CoA + FADH2 + H+ + NADH + 3-Hexenoyl Coenzyme A | peroxisome | - | V3C99_004769 | 20558530
Isomerization (C6:1), Peroxisomal | 3-Hexenoyl Coenzyme A -> (2E)-hexenoyl-CoA | peroxisome | - | V3C99_013502 | 1495956, 2303409, 10419495, 3582650
Fatty Acid Beta Oxidation (C9Br->C7Br), Mitochondrial | CoA + FAD + H2O + NAD+ + 4,8-Dimethylnonanoyl Coenzyme A -> acetyl-CoA + FADH2 + H+ + NADH + 2,6-Dimethyl Heptanoyl Coenzyme A | mitochondria | - | - | 9469587, 9714723, 11591435
Fatty Acid Beta Oxidation Trans (C12:2->C10:1), Mitochondrial | CoA + H2O + NAD+ + Trans2,6Dodecadienoyl Coenzyme A -> acetyl-CoA + H+ + NADH + Trans4Decenoyl Coenzyme A | mitochondria | - | V3C99_000507 and V3C99_004001 and V3C99_018939 | 20195903, 20490924, 17143551
Fatty Acid Beta Oxidation Trans (C18:2->C16:2), Mitochondrial | (6Z,9Z)-octadecadienoyl-CoA + CoA + FAD + H2O + NAD+ -> acetyl-CoA + FADH2 + H+ + NADH + Trans7,10-Hexadecadienoyl Coenzyme A | mitochondria | - | V3C99_002456 and V3C99_005832 and V3C99_013637 | 20195903, 20490924, 17143551
Fatty Acid Beta Oxidation (C16:2->C16:2Oh), Mitochondrial | FAD + H2O + Trans7,10-Hexadecadienoyl Coenzyme A -> FADH2 + 3-Hydroxy Trans7,10-Hexadecadienoyl Coenzyme A | mitochondria | - | V3C99_005832 and V3C99_013637 | 21281499
Transport of 3-Hydroxy Trans7, 10-Hexadecadienoylcoa from Mitochondria into Cytosol | 3-Hydroxy Trans7,10-Hexadecadienoyl Coenzyme A [mitochondria] <-> 3-Hydroxy Trans7,10-Hexadecadienoyl Coenzyme A [cytosol] | several | - | V3C99_005162 | 20511713, 11859412, 16908521, 8001684
Fatty Acid Beta Oxidation Trans (C16:2->C14:2), Mitochondrial | CoA + FAD + H2O + NAD+ + Trans7,10-Hexadecadienoyl Coenzyme A -> acetyl-CoA + FADH2 + H+ + NADH + Trans5,8Tetradecadienoyl Coenzyme A | mitochondria | - | V3C99_002456 and V3C99_005832 and V3C99_013637 | 20195903, 20490924, 17143551
Fatty Acid Beta Oxidation (C14:2->C14:2Oh), Mitochondrial | FAD + H2O + Trans5,8Tetradecadienoyl Coenzyme A -> FADH2 + 3-Hydroxy Trans5,8Tetradecadienoyl Coenzyme A | mitochondria | - | V3C99_005832 and V3C99_013637 | 21281499
Transport of 3-Hydroxytetradeca Dienoyl Coenzyme A from Mitochondria into Cytosol | 3-Hydroxy Trans5,8Tetradecadienoyl Coenzyme A [mitochondria] <-> 3-Hydroxy Trans5,8Tetradecadienoyl Coenzyme A [cytosol] | several | - | V3C99_005162 | 20511713, 11859412, 16908521, 8001684
Fatty Acid Beta Oxidation Trans (C14:2->C12:2), Mitochondrial | CoA + FAD + H2O + NAD+ + Trans5,8Tetradecadienoyl Coenzyme A -> acetyl-CoA + FADH2 + H+ + NADH + Trans3,6Dodecadienoyl Coenzyme A | mitochondria | - | V3C99_002456 and V3C99_005832 and V3C99_013637 | 20195903, 20490924, 17143551
Hydrolysis of Trans7, 10-Hexadecadienoylcoa to 7Z, 10Z-Hexadecadienoic Acid | H2O + Trans7,10-Hexadecadienoyl Coenzyme A -> CoA + H+ + 7Z,10Z-Hexadecadienoic Acid | mitochondria | 3.1.2.2 | V3C99_002586 or V3C99_013654 or V3C99_015552 or V3C99_017659 | 11755680
Transport of Glutaryl Coenzyme A from Mitochondria into Cytosol | glutaryl-CoA [mitochondria] <-> glutaryl-CoA [cytosol] | several | - | V3C99_005162 | 20511713, 11859412, 16908521, 8001684
Transport of (S)-3-Hydroxydecanoyl Coenzyme A from Mitochondria into the Cytosol | (S)-hydroxydecanoyl-CoA [mitochondria] <-> (S)-hydroxydecanoyl-CoA [cytosol] | several | - | V3C99_005162 | 20511713, 11859412, 16908521, 8001684
Transport of Isovaleryl Coenzyme A from Mitochondria into Cytosol | isovaleryl-CoA [mitochondria] -> isovaleryl-CoA [cytosol] | several | - | V3C99_005162 | 20511713, 11859412, 16908521, 8001684
Uptake of Vaccenic Acid | ATP [cytosol] + cis-vaccenic acid [extracellular] + CoA [cytosol] -> AMP [cytosol] + PPi [cytosol] + 11-Octadecenoyl Coenzyme A [cytosol] | several | - | V3C99_008969 or V3C99_009717 | 16868315, 17901542, 16357361, 17495600
Transport of W-Hydroxydecanoic Acid by Diffusion | W-Hydroxydecanoicacid [endoplasmic reticulum] <-> W-Hydroxydecanoicacid [cytosol] | several | - | - | 10331655, 11478366
Fatty Acid Omega Oxidation (W-Ohmc10->Dc10) | H2O + 2 NAD+ + W-Hydroxydecanoicacid -> 3 H+ + 2 NADH + Sebacicacid | cytosol | - | V3C99_015227 | -
Activation of Sebacic Acidd | ATP + CoA + Sebacicacid -> AMP + PPi + Sebacoyl Coenzyme A | cytosol | - | - | 16103133
Transport of Sebacic Acid into Cytosol (Diffusion) | Sebacicacid [peroxisome] <-> Sebacicacid [cytosol] | several | - | - | 20086080, 16829065, 19801636, 10446294
Transport of W-Hydroxydocosanoic Acid by Diffusion | W-Hydroxydocosanoicacid [endoplasmic reticulum] <-> W-Hydroxydocosanoicacid [cytosol] | several | - | - | 10331655, 11478366
Fatty Acid Omega Oxidation (W-Ohc22->C22Dc) | H2O + 2 NAD+ + W-Hydroxydocosanoicacid -> 2 H+ + 2 NADH + Docosanedioicacid | cytosol | - | V3C99_015227 | 15716582
Transport of W-Hydroxypalmitic Acid by Diffusion | 16-hydroxyhexadecanoic acid [endoplasmic reticulum] <-> 16-hydroxyhexadecanoic acid [cytosol] | several | - | - | 10331655, 11478366
Fatty Acid Omega Oxidation (W-Ohc16->C16Dc) | 16-hydroxyhexadecanoic acid + H2O + 2 NAD+ -> 3 H+ + 2 NADH + Hexadecanediocacid | cytosol | - | V3C99_015227 | 15060085, 4062873
Transport of Hexadecanedioc Acid by Diffusion | Hexadecanediocacid [cytosol] <-> Hexadecanediocacid [endoplasmic reticulum] | several | - | - | 10331655, 11478366
Fatty Acid Activation (C16Dc), Endoplasmatic Reticulum | ATP + CoA + Hexadecanediocacid -> AMP + PPi + Hexadecanedioyl Coenzyme A | endoplasmic reticulum | - | V3C99_008910 | 15060085, 4062873
Transport of Hexadecanedioyl Coa | Hexadecanedioyl Coenzyme A [endoplasmic reticulum] <-> Hexadecanedioyl Coenzyme A [cytosol] | several | - | V3C99_005162 | 20511713, 11859412, 16908521, 8001684
Transport of Hexadecanedioyl Coa | Hexadecanedioyl Coenzyme A [endoplasmic reticulum] -> Hexadecanedioyl Coenzyme A [peroxisome] | several | - | V3C99_005162 | 20511713, 11859412, 16908521, 8001684
Fatty Acid Beta Oxidation (C16Dc->C14Dc), Peroxisomal | CoA + FAD + H2O + NAD+ + Hexadecanedioyl Coenzyme A -> acetyl-CoA + FADH2 + H+ + NADH + Tetradecanedioyl Coenzyme A | peroxisome | - | V3C99_004769 | 15060085, 9827430
Fatty Acid Beta Oxidation (C14Dc->C12Dc), Peroxisomal | CoA + FAD + H2O + NAD+ + Tetradecanedioyl Coenzyme A -> acetyl-CoA + FADH2 + H+ + NADH + Dodecanedioyl Coenzyme A | peroxisome | - | V3C99_004769 | 15060085, 9827430, 12651823
Thioesterification of Dodecanedioyl Coenzyme A for Release into Cytosol | H2O + Dodecanedioyl Coenzyme A -> CoA + H+ + Dodecanedioic Acid | peroxisome | - | V3C99_013654 or V3C99_015552 | 15007068, 18538142, 16141203
Transport of Dodecanedioic Acid by Diffusion | Dodecanedioic Acid [peroxisome] <-> Dodecanedioic Acid [cytosol] | several | - | - | 20086080, 16829065, 19801636, 10446294
Activation of Dodecanedioic Acid | ATP + CoA + Dodecanedioic Acid -> AMP + PPi + Dodecanedioyl Coenzyme A | cytosol | - | - | 16103133
Fatty Acid Beta Oxidation (C12Dc->C10Dc), Peroxisomal | CoA + FAD + H2O + NAD+ + Dodecanedioyl Coenzyme A -> acetyl-CoA + FADH2 + H+ + NADH + Sebacoyl Coenzyme A | peroxisome | - | V3C99_004769 | 15060085, 9827430, 20543534
Fatty Acid Beta Oxidation (C10Dc->C8Dc) | CoA + FAD + H2O + NAD+ + Sebacoyl Coenzyme A -> acetyl-CoA + FADH2 + H+ + NADH + Suberyl Coenzyme A | peroxisome | - | V3C99_004769 | 15060085, 9827430
Fatty Acid Beta Oxidation (C8Dc->C6Dc), Peroxisomal | CoA + FAD + H2O + NAD+ + Suberyl Coenzyme A -> acetyl-CoA + FADH2 + H+ + NADH + Adipoyl Coenzyme A | peroxisome | - | V3C99_004769 | 15060085, 9827430
Production of Adipoyl Carnitine | L-carnitine + Adipoyl Coenzyme A <-> CoA + Adipoyl Carnitine | peroxisome | - | V3C99_013759 | 15060085, 18264800, 20560540
Thioesterification of Adipoyl Coenzyme A for Release into Cytosol | H2O + Adipoyl Coenzyme A -> CoA + H+ + Adipic Acid | peroxisome | - | V3C99_013654 or V3C99_015552 | 15007068, 18538142, 16141203
Transport into Cytosol (Diffusion) | Adipic Acid [peroxisome] <-> Adipic Acid [cytosol] | several | - | - | 20086080, 16829065, 19801636, 10446294
Activation of Adipic Acid for Formation of Adipoyl Carnitine | ATP + CoA + Adipic Acid -> AMP + PPi + Adipoyl Coenzyme A | cytosol | - | - | 16103133
Fatty Acid Beta Oxidation (C6Dc->C4Dc), Peroxisomal | CoA + FAD + H2O + NAD+ + Adipoyl Coenzyme A -> acetyl-CoA + FADH2 + H+ + NADH + succinyl-CoA | peroxisome | - | V3C99_004769 | 15060085, 9827430
Production of Succinyl Carnitine | L-carnitine + succinyl-CoA <-> CoA + Succinyl Carnitine | peroxisome | - | V3C99_013759 | 15060085, 18264800, 20560540
Thioesterification of Succinyl Coenzyme A for Release into Cytosol | H2O + succinyl-CoA -> CoA + H+ + succinate | peroxisome | - | V3C99_013654 or V3C99_015552 or V3C99_017659 | 15007068, 18538142, 16141203
Formation of 3-Hydroxy-Adipoyl Coa | FAD + H2O + Adipoyl Coenzyme A -> FADH2 + 3-Hydroxy-Adipoyl Coenzyme A | peroxisome | 1.3.3.6, 4.2.1.17 | (V3C99_004769 and V3C99_011883) or V3C99_004769 | 2739576
Formation of 3-Hydroxy-Adipate | H2O + 3-Hydroxy-Adipoyl Coenzyme A -> CoA + H+ + 3-Hydroxy-Adipate | peroxisome | - | - | 2739576
Thioesterification of Suberyl Coenzyme A for Release into Cytosol | H2O + Suberyl Coenzyme A -> CoA + H+ + Suberic Acid | peroxisome | - | V3C99_013654 or V3C99_015552 | 15007068, 18538142, 16141203
Transport of Suberic Acid into Cytosol (Diffusion) | Suberic Acid [peroxisome] <-> Suberic Acid [cytosol] | several | - | - | 20086080, 16829065, 19801636, 10446294
Activation of Suberic Acid for Formation of Suberyl Carnitine | ATP + CoA + Suberic Acid -> AMP + PPi + Suberyl Coenzyme A | cytosol | - | - | 16103133
Production of Suberyl Carnitine | L-carnitine + Suberyl Coenzyme A <-> CoA + Suberyl Carnitine | peroxisome | - | V3C99_013759 | 15060085, 18264800, 20560540
Formation of 3-Hydoxy-Suberyl Coa | FAD + H2O + Suberyl Coenzyme A -> FADH2 + 3-Hydoxy-Suberyl Coenzyme A | peroxisome | 1.3.3.6, 4.2.1.17 | (V3C99_004769 and V3C99_011883) or V3C99_004769 | -
Formation of 3-Hydoxy-Suberic Acid | H2O + 3-Hydoxy-Suberyl Coenzyme A -> CoA + H+ + 3-Hydoxy-Suberic Acid | peroxisome | - | - | -
Production of Sebacoyl Carnitine | L-carnitine + Sebacoyl Coenzyme A <-> CoA + Sebacoyl Carnitine | peroxisome | - | V3C99_013759 | 15060085, 18264800, 20560540
Thioesterification of Sebacoylcoa for Release into Cytosol | H2O + Sebacoyl Coenzyme A -> CoA + H+ + Sebacicacid | peroxisome | - | V3C99_013654 or V3C99_015552 | 15007068, 18538142, 16141203
Formation of 3-Hydroxy-Sebacoyl Coa | FAD + H2O + Sebacoyl Coenzyme A -> FADH2 + 3-Hydroxy-Sebacoyl Coenzyme A | peroxisome | 1.3.3.6, 4.2.1.17 | (V3C99_004769 and V3C99_011883) or V3C99_004769 | 8295400, 14708889, 1444166
Formation of 3-Hydroxy-Sebacic Acid | H2O + 3-Hydroxy-Sebacoyl Coenzyme A -> CoA + H+ + 3-Hydroxy-Sebacic Acid | peroxisome | - | - | 8295400, 14708889, 1444166
Production of Dodecanedioyl Carnitine | L-carnitine + Dodecanedioyl Coenzyme A <-> CoA + Dodecanedioyl Carnitine | peroxisome | - | V3C99_013759 | 15060085, 18264800, 20560540
Activation of Succinate | ATP + CoA + succinate -> AMP + PPi + succinyl-CoA | cytosol | - | - | 16103133
Acylcoa Hydrolase, Cis, Cis-11, 14-Eicosadienoyl Coenzyme A | (11Z,14Z)-eicosadienoyl-CoA + H2O -> CoA + H+ + Cis,Cis-11,14-Eicosadienoic Acid | cytosol | 3.1.2.2 | - | -
Hydrolysis of Tetradecadienoyl Coenzyme A to Cis-5, 8-Tetradecadienoic Acid | H2O + Tetradecadienoyl Coenzyme A -> CoA + H+ + Cia-5,8, Tetradecadienoic Acid | cytosol | 3.1.2.2 | - | -
Hydrolysis of Fatty Acyl Coenzyme A (14:1) | H2O + Tetradecenoyl Coenzyme A (N-C14:1) -> (9E)-tetradecenoic acid + CoA + H+ | cytosol | - | V3C99_017659 | -
Formation of 5-Hydroxy-Hexanoate | H+ + hexanoic acid + NADPH + O2 -> H2O + NADP+ + 5-Hydroxyhexanoic Acid | cytosol | - | - | 8371066
Formation of 7-Hydroxy-Octanoate | H+ + NADPH + O2 + octanoic acid -> H2O + NADP+ + 7-Hydroxy-Octanoate | cytosol | - | - | 8799296, 2094705
Formation of Ethylmalonyl Coa | butyryl-CoA + CO2 -> H+ + Ethylmalonyl Coenzyme A | cytosol | - | - | 500826, 8283379, 22133302, 8725270
Formation of Ethylmalonic Acid | H2O + Ethylmalonyl Coenzyme A -> CoA + H+ + Ethylmalonic Acid | cytosol | - | - | 500826, 8283379, 22133302, 8725270
Formation of Methyl-Succinyl Coa | Ethylmalonyl Coenzyme A -> Methyl-Succinyl Coenzyme A | cytosol | 1.1.1.27 | - | 8799296, 2094705
Formation of Methyl-Succinate | H2O + Methyl-Succinyl Coenzyme A -> CoA + H+ + Methyl-Succinate | cytosol | - | - | 8799296, 2094705
Dehydrogenation of Heptadecanoyl Coa | FAD + heptadecanoyl-CoA -> FADH2 + Trans-Delta-2-Heptadecanoyl Coenzyme A | mitochondria | 1.3.8.8 | V3C99_001197 | -
Hydrolysis of Heptadecenoyl Coa | H2O + Trans-Delta-2-Heptadecanoyl Coenzyme A -> CoA + H+ + Trans-Delta-2-Heptadecanoic Acid | mitochondria | 3.1.2.2 | V3C99_002586 or V3C99_013654 or V3C99_015552 or V3C99_017659 | 11755680
Hydrolysis of Trans, Cis, Cis-2, 11, 14-Eicosatrienoyl Coenzyme A to Trans, Cis, Cis-2, 11, 14-Eicosatrienoic Acid | H2O + trans,cis,cis-2,11,14-eicosatrienoyl-CoA -> CoA + H+ + Trans,Cis,Cis-2,11,14-Eicosatrienoic Acid | cytosol | 3.1.2.2 | V3C99_002586 or V3C99_017659 | 11755680

Subsystem: Fatty acid oxidation